Pyrimidine catabolism in Bacteroides neonati MS4
Subsystem of AGORA2 Bacteroides neonati MS4, a genome-scale metabolic model of Bacteroides neonati MS4, version 2.01. It holds 9 reactions and 7 genes.

1. DCMP Deaminase (DCMPDA), EC 3.5.4.12
   dCMP + H2O + H+ <-> dUMP + Ammonium  (cytosol)
   Genes: TY03_RS06955

2. 5-Nucleotidase (dUMP) (NTD1), EC 3.1.3.5, 3.1.3.89
   dUMP + H2O -> Deoxyuridine + phosphate  (cytosol)
   Genes: (TY03_RS13425 or TY03_RS13420 or TY03_RS08540) or TY03_RS07920

3. DUTP Diphosphatase (DUTPDP), EC 3.6.1.-, 3.6.1.23, 3.6.1.9
   dUTP + H2O -> dUMP + H+ + Diphosphate  (cytosol)
   Genes: TY03_RS02300

4. 5-Nucleotidase (UMP) (NTD2), EC 3.1.3.5
   H2O + UMP -> phosphate + Uridine  (cytosol)
   Genes: TY03_RS08540 or TY03_RS13425 or TY03_RS13420

5. 5-Nucleotidase (dCMP) (NTD3), EC 3.1.3.5, 3.1.3.89
   dCMP + H2O -> Deoxycytidine + phosphate  (cytosol)
   Genes: TY03_RS13420 or TY03_RS13425 or TY03_RS08540

6. Deoxycytidine Deaminase (DCYTD), EC 3.5.4.5
   Deoxycytidine + H2O + H+ -> Deoxyuridine + Ammonium  (cytosol)
   Genes: TY03_RS04150

7. 5-Nucleotidase (CMP) (NTD4), EC 3.1.3.5, 3.1.3.91
   CMP + H2O -> Cytidine + phosphate  (cytosol)
   Genes: TY03_RS13420 or TY03_RS13425 or TY03_RS08540

8. Cytidine Deaminase (CYTD), EC 3.5.4.5
   Cytidine + H2O + H+ -> Ammonium + Uridine  (cytosol)
   Genes: TY03_RS04150

9. 5-Nucleotidase (dTMP) (NTD5), EC 3.1.3.35, 3.1.3.5, 3.1.3.89
   dTMP + H2O -> phosphate + Thymidine  (cytosol)
   Genes: TY03_RS13420 or TY03_RS13425 or TY03_RS08540